AGORA2 Streptococcus dysgalactiae subsp equisimilis SK1250: Glutathione metabolism
Organism: Streptococcus dysgalactiae subsp equisimilis SK1250
7 reactions and 10 genes.

reaction | equation | compartment | EC | gene rule | PMID
Alanyl Aminopeptidase (Cys-Gly) | L-cysteinylglycine + Water => L-cysteine + Glycine | cytosol | 3.4.11.1, 3.4.11.2, 3.4.11.23, 3.4.13.-, 3.4.13.18 | (HMPREF9963_RS08135 or WP_003054577.1) or HMPREF9963_RS10175 or HMPREF9963_RS02070 | -
Gamma-glutamyltransferase | L-cysteinylglycine + L-glutamate => Reduced glutathione + Water | cytosol | 2.3.2.2 | - | -
glutathione:NADP+ oxidoreductase (CoA-acylating) | Coenzyme A + Reduced glutathione + Nicotinamide adenine dinucleotide phosphate <=> CoA-glutathione + Nicotinamide adenine dinucleotide phosphate - reduced | cytosol | - | HMPREF9963_RS10005 or I6H74_RS03485 | -
Glutathione: 15-HPETE oxidoreductase | 15(S)-HPETE(1-) + 2 Reduced glutathione <=> Oxidized glutathione + Water + (15S)-15-Hydroxy-5,8,11-cis-13-trans-eicosatetraenoate | cytosol | - | WP_003054718.1 | -
glutathione disulfide reductase | 2 Reduced glutathione + Nicotinamide adenine dinucleotide phosphate <=> Oxidized glutathione + proton + Nicotinamide adenine dinucleotide phosphate - reduced | cytosol | 1.8.1.7 | HMPREF9963_RS05220 | -
Glutathione Peroxidase | 2 Reduced glutathione + Hydrogen peroxide => Oxidized glutathione + 2 Water | cytosol | 1.11.1.9 | WP_003054718.1 or WP_003054718.1 | -
trypanothione:hydroperoxide oxidoreductase | N1,N8-Bis(glutathionyl)spermidine + Hydroperoxide <=> Water + ROH + Trypanothione disulfide | cytosol | - | ahpC or WP_002993028.1 | -